Organism: Kalanchoe laxiflora
Source: PlantRegMap
Method: promoter scan with the factor's binding motif, no further support

Genes with the motif in their promoter (417):
Kaladp0001s0130, Kaladp0001s0174, Kaladp0001s0175, Kaladp0001s0182, Kaladp0001s0255, Kaladp0002s0050, Kaladp0003s0025, Kaladp0003s0109, Kaladp0004s0010, Kaladp0005s0013, Kaladp0006s0007, Kaladp0008s0028, Kaladp0008s0085, Kaladp0008s0292, Kaladp0008s0295, Kaladp0008s0330, Kaladp0008s0435, Kaladp0008s0667, Kaladp0008s0694, Kaladp0008s0696, Kaladp0008s0772, Kaladp0008s0791, Kaladp0008s0804, Kaladp0009s0012, Kaladp0010s0020,
Kaladp0010s0029, Kaladp0010s0116, Kaladp0011s0112, Kaladp0011s0113, Kaladp0011s0165, Kaladp0011s0210, Kaladp0011s0321, Kaladp0011s0328, Kaladp0011s0388, Kaladp0011s0483, Kaladp0011s0548, Kaladp0011s0556, Kaladp0011s0711, Kaladp0011s1157, Kaladp0011s1165, Kaladp0011s1166, Kaladp0011s1173, Kaladp0011s1208, Kaladp0013s0002, Kaladp0015s0209, Kaladp0015s0212, Kaladp0016s0005, Kaladp0016s0020, Kaladp0016s0025, Kaladp0016s0115,
Kaladp0016s0144, Kaladp0016s0206, Kaladp0016s0252, Kaladp0016s0321, Kaladp0016s0335, Kaladp0016s0336, Kaladp0018s0098, Kaladp0018s0099, Kaladp0018s0127, Kaladp0018s0137, Kaladp0018s0179, Kaladp0019s0047, Kaladp0020s0022, Kaladp0020s0163, Kaladp0020s0176, Kaladp0020s0182, Kaladp0021s0052, Kaladp0021s0112, Kaladp0022s0037, Kaladp0022s0042, Kaladp0022s0066, Kaladp0022s0102, Kaladp0023s0082, Kaladp0023s0089, Kaladp0024s0082,
Kaladp0024s0098, Kaladp0024s0123, Kaladp0024s0160, Kaladp0024s0216, Kaladp0024s0223, Kaladp0024s0243, Kaladp0024s0276, Kaladp0024s0504, Kaladp0024s0505, Kaladp0024s0513, Kaladp0024s0613, Kaladp0024s0628, Kaladp0024s0793, Kaladp0024s0887, Kaladp0024s0963, Kaladp0024s0978, Kaladp0026s0011, Kaladp0027s0001, Kaladp0027s0002, Kaladp0028s0097, Kaladp0029s0046, Kaladp0029s0114, Kaladp0030s0016, Kaladp0030s0052, Kaladp0030s0081,
Kaladp0030s0125, Kaladp0031s0088, Kaladp0031s0156, Kaladp0032s0126, Kaladp0032s0213, Kaladp0032s0293, Kaladp0032s0330, Kaladp0033s0342, Kaladp0034s0036, Kaladp0034s0037, Kaladp0034s0038, Kaladp0034s0055, Kaladp0034s0059, Kaladp0034s0061, Kaladp0034s0112, Kaladp0034s0125, Kaladp0034s0195, Kaladp0036s0096, Kaladp0036s0203, Kaladp0036s0292, Kaladp0036s0320, Kaladp0037s0078, Kaladp0037s0142, Kaladp0037s0168, Kaladp0037s0176,
Kaladp0037s0234, Kaladp0037s0323, Kaladp0037s0508, Kaladp0038s0041, Kaladp0038s0072, Kaladp0038s0088, Kaladp0039s0041, Kaladp0039s0116, Kaladp0039s0251, Kaladp0039s0373, Kaladp0039s0378, Kaladp0039s0481, Kaladp0039s0518, Kaladp0039s0533, Kaladp0039s0540, Kaladp0040s0040, Kaladp0040s0131, Kaladp0040s0224, Kaladp0040s0271, Kaladp0040s0314, Kaladp0040s0315, Kaladp0040s0329, Kaladp0040s0334, Kaladp0040s0398, Kaladp0040s0616,
Kaladp0040s0657, Kaladp0040s0667, Kaladp0042s0010, Kaladp0042s0088, Kaladp0042s0089, Kaladp0042s0114, Kaladp0042s0140, Kaladp0042s0260, Kaladp0042s0261, Kaladp0042s0286, Kaladp0042s0318, Kaladp0042s0341, Kaladp0042s0359, Kaladp0043s0074, Kaladp0043s0091, Kaladp0043s0132, Kaladp0043s0135, Kaladp0043s0179, Kaladp0043s0223, Kaladp0043s0280, Kaladp0044s0070, Kaladp0045s0064, Kaladp0045s0218, Kaladp0045s0295, Kaladp0045s0297,
Kaladp0046s0058, Kaladp0046s0074, Kaladp0046s0147, Kaladp0046s0148, Kaladp0046s0259, Kaladp0047s0045, Kaladp0047s0049, Kaladp0047s0090, Kaladp0047s0109, Kaladp0047s0155, Kaladp0047s0215, Kaladp0047s0259, Kaladp0047s0274, Kaladp0048s0013, Kaladp0048s0083, Kaladp0048s0112, Kaladp0048s0184, Kaladp0048s0291, Kaladp0048s0445, Kaladp0048s0510, Kaladp0048s0570, Kaladp0048s0837, Kaladp0048s0858, Kaladp0048s0894, Kaladp0050s0080,
Kaladp0050s0105, Kaladp0050s0118, Kaladp0050s0139, Kaladp0050s0165, Kaladp0050s0198, Kaladp0050s0202, Kaladp0050s0349, Kaladp0053s0198, Kaladp0053s0212, Kaladp0053s0227, Kaladp0053s0391, Kaladp0053s0396, Kaladp0053s0433, Kaladp0053s0595, Kaladp0055s0089, Kaladp0055s0128, Kaladp0055s0151, Kaladp0055s0178, Kaladp0055s0242, Kaladp0055s0360, Kaladp0055s0361, Kaladp0055s0378, Kaladp0055s0406, Kaladp0055s0436, Kaladp0055s0558,
Kaladp0057s0015, Kaladp0057s0066, Kaladp0057s0140, Kaladp0058s0018, Kaladp0058s0019, Kaladp0058s0020, Kaladp0058s0036, Kaladp0058s0279, Kaladp0058s0309, Kaladp0058s0311, Kaladp0058s0312, Kaladp0058s0384, Kaladp0058s0395, Kaladp0058s0506, Kaladp0058s0515, Kaladp0058s0542, Kaladp0058s0590, Kaladp0059s0028, Kaladp0059s0063, Kaladp0059s0209, Kaladp0060s0093, Kaladp0060s0191, Kaladp0060s0357, Kaladp0061s0040, Kaladp0061s0055,
Kaladp0062s0115, Kaladp0062s0135, Kaladp0062s0139, Kaladp0062s0168, Kaladp0063s0037, Kaladp0064s0063, Kaladp0064s0099, Kaladp0064s0127, Kaladp0064s0146, Kaladp0066s0050, Kaladp0067s0018, Kaladp0067s0089, Kaladp0067s0092, Kaladp0067s0096, Kaladp0067s0097, Kaladp0068s0062, Kaladp0068s0094, Kaladp0068s0176, Kaladp0068s0216, Kaladp0068s0222, Kaladp0068s0243, Kaladp0068s0270, Kaladp0068s0271, Kaladp0068s0274, Kaladp0068s0286,
Kaladp0068s0291, Kaladp0069s0046, Kaladp0070s0092, Kaladp0070s0150, Kaladp0070s0151, Kaladp0071s0023, Kaladp0071s0026, Kaladp0071s0032, Kaladp0071s0070, Kaladp0071s0073, Kaladp0071s0108, Kaladp0071s0256, Kaladp0071s0269, Kaladp0073s0046, Kaladp0073s0047, Kaladp0073s0125, Kaladp0074s0056, Kaladp0074s0061, Kaladp0074s0077, Kaladp0076s0069, Kaladp0076s0100, Kaladp0076s0259, Kaladp0076s0385, Kaladp0079s0018, Kaladp0079s0042,
Kaladp0079s0122, Kaladp0080s0040, Kaladp0080s0065, Kaladp0080s0070, Kaladp0080s0117, Kaladp0081s0030, Kaladp0081s0252, Kaladp0081s0305, Kaladp0081s0306, Kaladp0081s0370, Kaladp0081s0403, Kaladp0082s0004, Kaladp0082s0005, Kaladp0082s0172, Kaladp0084s0029, Kaladp0085s0065, Kaladp0085s0120, Kaladp0086s0005, Kaladp0089s0113, Kaladp0091s0031, Kaladp0091s0084, Kaladp0091s0123, Kaladp0092s0165, Kaladp0093s0014, Kaladp0093s0021,
Kaladp0093s0047, Kaladp0093s0076, Kaladp0093s0124, Kaladp0093s0146, Kaladp0093s0173, Kaladp0094s0090, Kaladp0095s0038, Kaladp0095s0092, Kaladp0095s0178, Kaladp0095s0231, Kaladp0095s0232, Kaladp0095s0273, Kaladp0095s0281, Kaladp0095s0360, Kaladp0095s0437, Kaladp0095s0461, Kaladp0095s0509, Kaladp0095s0672, Kaladp0095s0679, Kaladp0095s0752, Kaladp0095s0764, Kaladp0095s0800, Kaladp0095s0836, Kaladp0096s0025, Kaladp0096s0033,
Kaladp0096s0061, Kaladp0098s0045, Kaladp0098s0056, Kaladp0098s0086, Kaladp0099s0024, Kaladp0100s0068, Kaladp0100s0069, Kaladp0100s0093, Kaladp0101s0044, Kaladp0101s0079, Kaladp0101s0135, Kaladp0101s0176, Kaladp0101s0179, Kaladp0101s0180, Kaladp0101s0200, Kaladp0101s0209, Kaladp0101s0213, Kaladp0102s0147, Kaladp0131s0027, Kaladp0131s0028, Kaladp0351s0003, Kaladp0356s0002, Kaladp0395s0027, Kaladp0395s0039, Kaladp0418s0004,
Kaladp0433s0006, Kaladp0472s0027, Kaladp0476s0004, Kaladp0496s0013, Kaladp0515s0090, Kaladp0515s0103, Kaladp0521s0002, Kaladp0538s0016, Kaladp0550s0025, Kaladp0578s0003, Kaladp0586s0005, Kaladp0607s0004, Kaladp0630s0031, Kaladp0666s0031, Kaladp0669s0002, Kaladp0674s0015, Kaladp0674s0021, Kaladp0674s0022, Kaladp0674s0025, Kaladp0674s0104, Kaladp0674s0176, Kaladp0748s0048, Kaladp0840s0040, Kaladp0840s0041, Kaladp0868s0005,
Kaladp0871s0001, Kaladp0878s0024, Kaladp0878s0025, Kaladp0902s0007, Kaladp0921s0007, Kaladp0926s0023, Kaladp0955s0023, Kaladp0967s0017, Kaladp0979s0009, Kaladp1016s0007, Kaladp1128s0001, Kaladp1128s0003, Kaladp1192s0002, Kaladp1221s0008, Kaladp1233s0002, Kaladp1298s0003, Kaladp1303s0001

Regulon: Kaladp0031s0041 targets
